Glyoxylate cycle in Alteribacillus iranensis

Class: Carbohydrate metabolism. Proteins placed by automatic annotation (unreviewed entries).

Sub-pathway: (S)-malate from isocitrate
Step 2 of 2: malate synthase (EC 2.3.3.9). Genes: glcB (SAMN05192532_104196, A0A1I2DQJ7)
  glyoxylate + acetyl-CoA + H2O = (S)-malate + CoA + H(+) [RHEA:18181]
